Polypeptide chain elongation in Rehaibacterium terrae

Class: Protein biosynthesis. Proteins placed by automatic annotation (unreviewed entries).

Other members. Genes: efp (HNQ58_002197, A0A7W7Y1B4)
